# Protein homeostasis > ubiquitin-proteasome system > N-degron pathways > Pro/N-degron pathway > GID ubiquitination complex > ubiquitin ligase component GID2

Organism: Phyllostachys edulis
Source: MapMan bin assignment (PLAZA 5.0)

Genes assigned to this bin (3):
- PH02Gene44119
- PH02Gene43680
- PH02Gene41406

Identifier: 19.2.1.3.1.2
Parent bin: Protein homeostasis > ubiquitin-proteasome system > N-degron pathways > Pro/N-degron pathway > GID ubiquitination complex
